Organism: Lactobacillus equicursoris DSM 19284 = JCM 14600 = CIP 110162. Proteins placed by automatic annotation (unreviewed entries).

Other members. Genes: FC20_GL001238 (K0NLK7), FC20_GL001236 (K0NUR0)

Pathway: isopentenyl diphosphate biosynthesis via mevalonate pathway (isoprenoid biosynthesis) in Lactobacillus equicursoris DSM 19284 = JCM 14600 = CIP 110162.
